Vesicle trafficking > multi-pathway trafficking regulation > vesicle tethering > HOPS/CORVET tethering complexes > component VPS18
Oryza sativa Japonica Group, MapMan bin assignment (MapMan store resource 541)

Identifier: 22.5.2.9.3
Parent bin: Vesicle trafficking > multi-pathway trafficking regulation > vesicle tethering > HOPS/CORVET tethering complexes

Genes assigned to this bin (1):
- LOC4344807 (vacuolar sorting protein 18)
